Vitamins and Cofactor Biosynthesis in Corynebacterium capitovis DSM 44611
Subsystem of EMBL GEMs Corynebacterium capitovis DSM 44611, a genome-scale metabolic model of Corynebacterium capitovis DSM 44611. It holds 3 reactions and 4 genes.
The model file names no subsystems; reactions are grouped by the subsystem or pathway that their identifiers have in BiGG, VMH, KEGG or MetaCyc, so a group may be only a fragment of its pathway.

1. Acyl Carrier Protein Synthase (ACPS), EC 3.6.1.-
   CoA + H2O -> 2 H+ + Pantetheine 4'-phosphate + Adenosine 3',5'-bisphosphate  (cytosol)
   Genes: WP_018017350.1 or WP_083893881.1

2. 2C-methyl-D-erythritol 2,4 cyclodiphosphate dehydratase (MECDPDH4)
   2-C-methyl-D-erythritol 2,4-cyclodiphosphate + H+ + Ferredoxin (reduced form 4:2) -> 1-hydroxy-2-methyl-2-(E)-butenyl 4-diphosphate + H2O + Ferredoxin (oxidized form 4:2)  (cytosol)
   Genes: WP_018016851.1

3. Phosphopantothenate-cysteine ligase (PPNCL), EC 6.3.2.5
   D-4'-Phosphopantothenate + CTP + L-Cysteine -> N-((R)-4-Phosphopantothenoyl)-L-cysteine + CDP + H+ + Phosphate  (cytosol)
   Genes: WP_018016993.1